Pathway: Mycolic acid biosynthesis - Chitinophaga sp. MD30
KEGG pathway chim00074
Organism: Chitinophaga sp. MD30 (Prokaryotes > Bacteria > Bacteroidota > Chitinophaga)
Genes are placed on KEGG's reference pathway by orthology. The organism may not use every step.
Class: Metabolism > Lipid metabolism

Mycolic acids are alpha-alkyl, beta-hydroxy long-chain fatty acids, which are essential components of the cell walls of mycobacteria and related bacteria such as Nocardia and Rhodococcus. The structures of mycolic acids are composed of a meromycolic chain and an alpha-branch. Functional groups and carbon chain lengths vary depending on the genus, species and strain levels of bacteria. Corynebacteria also synthesize mycolic acids, called corynomycolic acids, which are shorter and less modified than mycobacterial mycolic acids. In mycobacteria, the biosynthetic pathway starts with de novo synthesis and elongation of fatty acids by FAS I and FAS II, respectively. FAS II products undergo further elongation, desaturation and modification to produce meromycolic acids, while carboxylation of very-long-chain acyl-CoA further elongated by FAS I yields carboxyacyl-CoA (alpha-branch). Mycolic beta-ketoester formed by condensation of the activated meromycolic chain and the carboxylated acyl chain, upon reduction, leads to the mature mycolate, TMM (trehalose monomycolate). Mycolyltransferase (Ag85) then catalyzes the transfer of a mycolate from TMM to the cell wall arabinogalactan and to other TMMs to form mAGP and TDM (trehalose dimycolate), respectively.

Reactions:
Malonyl-CoA + Acyl-carrier protein => Malonyl-[acyl-carrier protein]. Malonyl-CoA + Acyl-carrier protein <=> CoA + Malonyl-[acyl-carrier protein] (R01626, EC 2.3.1.39). Catalysed by [acyl-carrier-protein] S-malonyltransferase: fabD (CK934_28970).
Apo-[acyl-carrier protein] => Acyl-carrier protein. CoA + Apo-[acyl-carrier protein] <=> Adenosine 3',5'-bisphosphate + Acyl-carrier protein (R01625, EC 2.7.8.7). Catalysed by holo-[acyl-carrier protein] synthase: acpS (CK934_11165).

Other genes on the map:
CK934_02690: acyl carrier protein [K02078]
CK934_11070: acyl carrier protein [K02078]
CK934_11110: acyl carrier protein [K02078]
CK934_14990: acyl carrier protein [K02078]
CK934_28280: acyl carrier protein [K02078]

Compounds on the reference map, across all species:
Acetyl-CoA; D-Glucose; Malonyl-CoA; Acyl-carrier protein; alpha,alpha-Trehalose; Malonyl-[acyl-carrier protein]; Long-chain acyl-CoA; Apo-[acyl-carrier protein]; Long-chain acyl-[acyl-carrier protein]; Very-long-chain acyl-CoA; Glucose monomycolate; Very-long-chain alpha-carboxyacyl-CoA; Long-chain 3-oxoacyl-[acyl-carrier protein]; Long-chain (3R)-3-hydroxyacyl-[acyl-carrier protein]; Long-chain trans-2-enoyl-[acyl-carrier protein]; Very-long-chain acyl-[acyl-carrier protein]; Very-long-chain 3-oxoacyl-[acyl-carrier protein]; Very-long-chain (3R)-3-hydroxyacyl-[acyl-carrier protein]; Very-long-chain trans-2-enoyl-[acyl-carrier protein]; Ultra-long-chain mono-unsaturated acyl-[acyl-carrier protein]; Ultra-long-chain mono-unsaturated 3-oxo-fatty acyl-[acyl-carrier protein]; Ultra-long-chain mono-unsaturated (3R)-3-hydroxyacyl-[acyl-carrier protein]; Ultra-long-chain mono-unsaturated trans-2-enoyl-[acyl-carrier protein]; Ultra-long-chain di-unsaturated acyl-[acyl-carrier protein]; Ultra-long-chain di-unsaturated 3-oxo-fatty acyl-[acyl-carrier protein]; Ultra-long-chain di-unsaturated (3R)-3-hydroxyacyl-[acyl-carrier protein]; Ultra-long-chain di-unsaturated trans-2-enoyl-[acyl-carrier protein]; Meromycolic acid; Meromycoloyl-[acp Pks13]; Trehalose mycolic-beta-ketoester; Trehalose monomycolate; Trehalose dimycolate; Mycolic acid; mAGP

Related pathways:
Fatty acid biosynthesis; Starch and sucrose metabolism
